Fatty acid beta-oxidation in Mycolicibacterium rhodesiae NBB3

Class: Lipid metabolism. Proteins placed by automatic annotation (unreviewed entries).

Member: enoyl-CoA hydratase (EC 4.2.1.17). Genes: MycrhN_3366 (G8RQ05)
  a (3S)-3-hydroxyacyl-CoA = a (2E)-enoyl-CoA + H2O [RHEA:16105]
  a 4-saturated-(3S)-3-hydroxyacyl-CoA = a (3E)-enoyl-CoA + H2O [RHEA:20724]
Member: 3-hydroxyacyl-CoA dehydrogenase (EC 1.1.1.35). Genes: MycrhN_2617 (G8RXF0)
  a (3S)-3-hydroxyacyl-CoA + NAD(+) = a 3-oxoacyl-CoA + NADH + H(+) [RHEA:22432]
Other members. Genes: MycrhN_1976 (G8RPL9)
